# beta-Alanine metabolism - Ilumatobacter coccineus
KEGG pathway aym00410
Organism: Ilumatobacter coccineus (Prokaryotes > Bacteria > Actinomycetota > Ilumatobacter)
Derived from the reference map by orthology, which does not show that the pathway is active here.
Only part of this genome's gene assignments is listed here.
Class: Metabolism > Metabolism of other amino acids

[Reactions]
  3-Oxopropanoate => Acetyl-CoA. 3-Oxopropanoate + CoA + NAD+ <=> Acetyl-CoA + CO2 + NADH + H+ (R00705, EC 1.2.1.18, 1.2.1.27). Catalysed by malonate-semialdehyde dehydrogenase (acetylating) / methylmalonate-semialdehyde dehydrogenase: mmsA (YM304_14040).
  3-Oxopropanoate => Acetyl-CoA. 3-Oxopropanoate + CoA + NADP+ <=> Acetyl-CoA + CO2 + NADPH + H+ (R00706, EC 1.2.1.18). Catalysed by malonate-semialdehyde dehydrogenase (acetylating) / methylmalonate-semialdehyde dehydrogenase: mmsA.
  beta-Alanine <=> 3-Oxopropanoate. beta-Alanine + 2-Oxoglutarate <=> 3-Oxopropanoate + L-Glutamate (R00908, EC 2.6.1.19). Catalysed by 4-aminobutyrate aminotransferase: gabT (YM304_02020).
  beta-Alanine => Pantothenate. ATP + (R)-Pantoate + beta-Alanine <=> AMP + Diphosphate + Pantothenate (R02473, EC 6.3.2.1). Catalysed by pantoate--beta-alanine ligase: panC (YM304_24560).
  5,6-Dihydrouracil <=> 3-Ureidopropionate. 5,6-Dihydrouracil + H2O <=> 3-Ureidopropionate (R02269, EC 3.5.2.2). Catalysed by dihydropyrimidinase: YM304_14030.
  3-Ureidopropionate <=> beta-Alanine. 3-Ureidopropionate + H2O <=> beta-Alanine + CO2 + Ammonia (R00905, EC 3.5.1.6). Catalysed by beta-ureidopropionase / N-carbamoyl-L-amino-acid hydrolase: YM304_01600.
